Type IVB secretion/DNA transfer system in Pseudalgibacter alginicilyticus HZ22

Genome GCF_001310225.1 (Bacteroidota); 1 of 7 orthologous groups present.

- DotG, Type IVB secretion/DNA transfer system protein DotG/IcmE, contains pentapeptide repeats (COG1357): APS56_RS02655 (WP_054724520.1, 304 aa), APS56_RS02690 (WP_257720172.1, 144 aa), APS56_RS08990 (WP_054727341.1, 193 aa)
Not found in this genome: DotC (COG6034), DotD (COG6035), DotE (COG6036), DotF (COG6037), DotH (COG6038), DotN (COG6039)
